A KEGG organism pathway
Organism: Neorhizobium sp. SOG26 (Prokaryotes > Bacteria > Alphaproteobacteria > Neorhizobium)
Genes are placed on KEGG's reference pathway by orthology. The organism may not use every step.

[Reaction sequence 1 (genes listed for only part of it)]
1) Acetyl-CoA => Pyruvate. Reaction R01196 or R10866. No gene is listed for this step.
2) Pyruvate => Phosphoenolpyruvate. ATP + Pyruvate + Orthophosphate <=> AMP + Phosphoenolpyruvate + Diphosphate (R00206, EC 2.7.9.1). Catalysed by pyruvate, orthophosphate dikinase: CYG48_02340.
3) Phosphoenolpyruvate => Oxaloacetate. Reaction R00345. No gene is listed for this step.
  Alternative to steps 2-3: Pyruvate => Oxaloacetate. ATP + Pyruvate + HCO3- <=> ADP + Orthophosphate + Oxaloacetate (R00344, EC 6.4.1.1). Catalysed by pyruvate carboxylase: pyc (CYG48_14215).
4) Oxaloacetate => (S)-Malate. (S)-Malate + NAD+ <=> Oxaloacetate + NADH + H+ (R00342, EC 1.1.1.37). Catalysed by malate dehydrogenase: mdh (CYG48_13635).
5) (S)-Malate <=> Fumarate. (S)-Malate <=> Fumarate + H2O (R01082, EC 4.2.1.2). Catalysed by fumarate hydratase, class II: fumC (CYG48_08140).
6) Fumarate <=> Succinate. Quinone + Succinate <=> Hydroquinone + Fumarate (R02164, EC 1.3.5.1). Catalysed by succinate dehydrogenase flavoprotein subunit: CYG48_13655; succinate dehydrogenase iron-sulfur subunit: CYG48_13650; succinate dehydrogenase cytochrome b subunit: sdhC (CYG48_13665); succinate dehydrogenase membrane anchor subunit: sdhD (CYG48_13660).
7) Succinate => Succinyl-CoA. ATP + Succinate + CoA <=> ADP + Orthophosphate + Succinyl-CoA (R00405, EC 6.2.1.5). Catalysed by succinyl-CoA synthetase alpha subunit: CYG48_13625; succinyl-CoA synthetase beta subunit: CYG48_13630.
8) Succinyl-CoA => 2-Oxoglutarate. Reaction R01197. No gene is listed for this step.
9) 2-Oxoglutarate => Isocitrate. Isocitrate + NADP+ <=> 2-Oxoglutarate + CO2 + NADPH + H+ (R00267, EC 1.1.1.42). Catalysed by isocitrate dehydrogenase: CYG48_06135.
10) Isocitrate => cis-Aconitate. Isocitrate <=> cis-Aconitate + H2O (R01900, EC 4.2.1.3). Catalysed by aconitate hydratase A / 2-methylisocitrate dehydratase: acnA (CYG48_13880).
11) cis-Aconitate => Citrate. Citrate <=> cis-Aconitate + H2O (R01325, EC 4.2.1.3). Catalysed by aconitate hydratase A / 2-methylisocitrate dehydratase: acnA.
12) Citrate => (3S)-Citryl-CoA. Reaction R01322. No gene is listed for this step.
13) (3S)-Citryl-CoA => Oxaloacetate + Acetyl-CoA. Reaction R00354. No gene is listed for this step.

[Further reactions]
  Acetyl-CoA => Malonyl-CoA. ATP + Acetyl-CoA + HCO3- <=> ADP + Orthophosphate + Malonyl-CoA (R00742, EC 6.4.1.2). Catalysed by acetyl-CoA carboxylase, biotin carboxylase subunit: accC (CYG48_04740); acetyl-CoA carboxylase carboxyl transferase subunit alpha: CYG48_13120; acetyl-CoA carboxylase carboxyl transferase subunit beta: CYG48_15125; acetyl-CoA carboxylase biotin carboxyl carrier protein: CYG48_04745.
  (S)-Methylmalonyl-CoA => (R)-Methylmalonyl-CoA. (R)-Methylmalonyl-CoA <=> (S)-Methylmalonyl-CoA (R02765, EC 5.1.99.1). Catalysed by methylmalonyl-CoA/ethylmalonyl-CoA epimerase: mce (CYG48_04525).
  (R)-Methylmalonyl-CoA <=> Succinyl-CoA (R00833, EC 5.4.99.2). Catalysed by methylmalonyl-CoA mutase: CYG48_15365.
  Acetoacetyl-CoA => Acetyl-CoA. 2 Acetyl-CoA <=> CoA + Acetoacetyl-CoA (R00238, EC 2.3.1.9). Catalysed by acetyl-CoA C-acetyltransferase: CYG48_00685, CYG48_14165, CYG48_14305.
  Formate + Tetrahydrofolate => 10-Formyltetrahydrofolate. Tetrahydrofolate + Formate + ATP <=> ADP + Orthophosphate + 10-Formyltetrahydrofolate (R00943, EC 6.3.4.3). Catalysed by formate--tetrahydrofolate ligase: CYG48_09525.
  10-Formyltetrahydrofolate => 5,10-Methenyltetrahydrofolate. 5,10-Methenyltetrahydrofolate + H2O <=> 10-Formyltetrahydrofolate + H+ (R01655, EC 3.5.4.9). Catalysed by methylenetetrahydrofolate dehydrogenase (NADP+) / methenyltetrahydrofolate cyclohydrolase: CYG48_01265.
  5,10-Methenyltetrahydrofolate => 5,10-Methylenetetrahydrofolate. 5,10-Methylenetetrahydrofolate + NADP+ <=> 5,10-Methenyltetrahydrofolate + NADPH (R01220, EC 1.5.1.5). Catalysed by methylenetetrahydrofolate dehydrogenase (NADP+) / methenyltetrahydrofolate cyclohydrolase: CYG48_01265.
  5,10-Methylenetetrahydrofolate => 5-Methyltetrahydrofolate. 5-Methyltetrahydrofolate + NAD+ <=> 5,10-Methylenetetrahydrofolate + NADH + H+ (R07168, EC 1.5.1.54). Catalysed by methylenetetrahydrofolate reductase (NADH): metF (CYG48_08515), CYG48_14340.
  Acetate => Acetyl-CoA. ATP + Acetate + CoA <=> AMP + Diphosphate + Acetyl-CoA (R00235, EC 6.2.1.1). Catalysed by acetyl-CoA synthetase: CYG48_12655, acs (CYG48_14950).

[Compounds on the reference map, across all species]
CO2; Pyruvate; Acetyl-CoA; 2-Oxoglutarate; Acetate; Oxaloacetate; Succinate; Glyoxylate; Formate; Phosphoenolpyruvate; Malonyl-CoA; Succinyl-CoA; Propanoyl-CoA; Tetrahydrofolate; Fumarate; 5,10-Methylenetetrahydrofolate; (S)-Malate; Citrate; 3-Oxopropanoate; Acetyl phosphate; Succinate semialdehyde; 10-Formyltetrahydrofolate; CO; HCO3-; Isocitrate; Acetoacetyl-CoA; cis-Aconitate; 5-Methyltetrahydrofolate; 5,10-Methenyltetrahydrofolate; (3S)-Citryl-CoA; (S)-Methylmalonyl-CoA; Crotonoyl-CoA; Propenoyl-CoA; 4-Hydroxybutanoic acid; (3S)-Citramalyl-CoA; 3-Hydroxypropanoate; (S)-3-Hydroxybutanoyl-CoA; (R)-Methylmalonyl-CoA; L-Malyl-CoA; 3-Hydroxypropionyl-CoA; L-erythro-3-Methylmalyl-CoA; 2-Methylfumaryl-CoA; 4-Hydroxybutyryl-CoA; 3-Methylfumaryl-CoA

This pathway is Carbon fixation pathways in prokaryotes - Neorhizobium sp. SOG26.
KEGG pathway neo00720
Class: Metabolism > Energy metabolism

Carbon fixation is an important pathway for autotrophs living in various environments. Plants and cyanobacteria fix CO2 as organic compounds using solar energy mainly by the reductive pentose phosphate cycle (also called Calvin cycle, Calvin-Benson cycle, or Calvin-Benson-Bassham cycle). There are, at least, five additional carbon fixation pathways known to exist in autotrophic bacteria and archaea, which differ in reducing compounds, energy source, and oxygen sensitivity of enzymes. (i) The reductive citric acid cycle (Arnon-Buchanan cycle) is found in microaerophiles and anaerobes, such as green sulfur bacteria. In one complete turn of this cycle, four molecules of CO2 are fixed by the enzymes that are sensitive to oxygen, resulting in the production of one molecule of oxaloacetate, which is itself an intermediate of the cycle. (ii) The reductive acetyl-CoA pathway (Wood-Ljungdahl pathway) is found in strictly anaerobic bacteria and archaea (Proteobacteria, Planctomycetes, Spirochaetes, and Euryarchaeota), some of which are methane-forming. A bifunctional enzyme, carbon monoxide dehydrogenase/acetyl-CoA synthase, catalyzes the reactions from CO2 to CO and from CO2 to a methyl group, and then to generate acetyl-CoA. (iii) The 3-hydroxypropionate bicycle is found in some green non-sulphur bacteria of the family Chloroflexaceae. In one complete turn of this bicycle, three molecules of bicarbonate are converted into one molecule of pyruvate. In addition, this bicycle provides the secondary benefit of useful intermediates for biosynthesis: acetyl-CoA, glyoxylate, and succinyl-CoA. (iv) The hydroxypropionate-hydroxybutyrate cycle is found in aerobic Crenarchaeota, Acidianus, Metallosphaera, and Sulfolobales. Some of the intermediates and the carboxylation reactions are the same as in the 3-hydroxypropionate bicycle. One complete turn of this cycle generates two molecules of acetyl-CoA, one of which is reutilized in the the cycle and the other is removed for cell material biosynthesis. (v) The dicarboxylate-hydroxybutyrate cycle was named after its intermediates: succinate (a kind of dicarboxylate) and hydroxybutyrate. This cycle has been found only in Ignicoccus hospitals, a strictly anaerobic hyperthermophilic archaea. Recent genome study suggests that this cycle may exist in Desulfurococcales (to which Ignicoccus belongs) and Thermoproteales (a taxon close to the origin of archaea). The first half of the cycle, from acetyl-CoA to succinate-CoA, corresponds to the reductive citric acid cycle and the latter half of the cycle, from succinate-CoA to two molecules of acetyl-CoA, corresponds to the hydroxypropionate-hydroxybutyrate cycle.

[Related pathways]
  Carbon fixation by Calvin cycle
